Multi-process regulation > phosphatidylinositol and inositol phosphate system > degradation > 5-phosphatase activities > type-II inositol-polyphosphate 5-phosphatase
Beta vulgaris subsp. vulgaris, MapMan bin assignment (MapMan store resource 534)

Identifier: 27.6.2.3.2
Parent bin: Multi-process regulation > phosphatidylinositol and inositol phosphate system > degradation > 5-phosphatase activities

Genes assigned to this bin (2):
- bv3_059200_pzry
- bv4_074530_mnqt
